Gut microbiome atlas model msp_1124: Aminoacyl-tRNA biosynthesis
Organism: unclassified Lachnospiraceae (metagenomic species pangenome msp_1124)
15 reactions.
The model file names no subsystems; reactions are grouped by the subsystem or pathway that their identifiers have in BiGG, VMH, KEGG or MetaCyc, so a group may be only a fragment of its pathway.

1. L-Tyrosine:tRNA(Tyr) ligase (AMP-forming) (rxn06280), EC 6.1.1.1
   ATP + H+ + L-Tyrosine + tRNA(Tyr) → PPi + AMP + L-Tyrosyl-tRNA(Tyr)  (cytosol)

2. L-Alanine:tRNA(Ala) ligase (AMP-forming) (rxn06300), EC 6.1.1.7
   ATP + L-Alanine + H+ + tRNA(Ala) → PPi + AMP + L-Alanyl-tRNA  (cytosol)

3. L-Arginine:tRNA(Arg) ligase (AMP-forming) (rxn06432), EC 6.1.1.19
   ATP + L-Arginine + H+ + tRNA(Arg) → PPi + AMP + L-Arginyl-tRNA  (cytosol)

4. L-Asparagine:tRNA(Asn) ligase (AMP-forming) (rxn06434), EC 6.1.1.22
   ATP + H+ + L-Asparagine + tRNA(Asn) → PPi + AMP + Asn-tRNA(Asn)  (cytosol)

5. L-Cysteine:tRNA(Cys) ligase (AMP-forming) (rxn06435), EC 6.1.1.16
   ATP + H+ + L-Cysteine + tRNA(Cys) → PPi + AMP + L-Cysteinyl-tRNA(Cys)  (cytosol)

6. L-Glutamine:tRNA(Gln) ligase (AMP-forming) (rxn06437), EC 6.1.1.18
   ATP + L-Glutamine + H+ + tRNA(Gln) → PPi + AMP + Gln-tRNA(Gln)  (cytosol)

7. Glycine:tRNA(Gly) ligase (AMP-forming) (rxn06438), EC 6.1.1.14
   ATP + Glycine + H+ + tRNA(Gly) → PPi + AMP + Glycyl-tRNA(Gly)  (cytosol)

8. L-Isoleucine:tRNA(Ile) ligase (AMP-forming) (rxn06440), EC 6.1.1.5
   ATP + H+ + L-Isoleucine + tRNA(Ile) → PPi + AMP + L-Isoleucyl-tRNA(Ile)  (cytosol)

9. L-Leucine:tRNA(Leu) ligase (AMP-forming) (rxn06441), EC 6.1.1.4
   ATP + H+ + L-Leucine + tRNA(Leu) → PPi + AMP + L-Leucyl-tRNA  (cytosol)

10. L-Methionine:tRNAMet ligase (AMP-forming) (rxn06443), EC 6.1.1.10
   ATP + L-Methionine + H+ + tRNA(Met) → PPi + AMP + L-Methionyl-tRNA  (cytosol)

11. L-Proline:tRNA(Pro) ligase (AMP-forming) (rxn06445), EC 6.1.1.15
   ATP + H+ + L-Proline + tRNA(Pro) → PPi + AMP + L-Prolyl-tRNA(Pro)  (cytosol)

12. L-Serine:tRNA(Ser) ligase (AMP-forming) (rxn06446), EC 6.1.1.11
   ATP + L-Serine + tRNA(Ser) → PPi + AMP + L-Seryl-tRNA(Ser)  (cytosol)

13. L-Threonine:tRNA(Thr) ligase (AMP-forming) (rxn06447), EC 6.1.1.3
   ATP + L-Threonine + tRNA(Thr) → PPi + AMP + L-Threonyl-tRNA(Thr)  (cytosol)

14. L-Valine:tRNAVal ligase (AMP-forming) (rxn06449), EC 6.1.1.9
   ATP + H+ + L-Valine + tRNA(Val) → PPi + AMP + L-Valyl-tRNA(Val)  (cytosol)

15. L-Aspartate:tRNA(Asp) ligase (AMP-forming) (rxn06936), EC 6.1.1.12, 6.1.1.23
   ATP + L-Aspartate + H+ + tRNA(Asp) → PPi + AMP + L-Aspartyl-tRNA(Asp)  (cytosol)